Exopolysaccharide biosynthesis - Bdellovibrio reynosensis
KEGG pathway brey00543
Organism: Bdellovibrio reynosensis (Prokaryotes > Bacteria > Bdellovibrionota > Bdellovibrio)
The steps and any description are KEGG's general ones. This genome's genes are matched to them by orthology.
Only part of this genome's gene assignments is listed here.
Class: Metabolism > Glycan biosynthesis and metabolism

[Genes]
* MNR06_15530: serine O-acetyltransferase [K00640; EC 2.3.1.30]
